Protein biosynthesis > translation elongation > eEF5 poly-P/G elongation factor activity > poly-P/G elongation factor (eEF5/eIF5A)
Zoysia japonica ssp. nagirizaki, MapMan bin assignment (PLAZA 5.0)

Identifier: 17.5.3.1
Parent bin: Protein biosynthesis > translation elongation > eEF5 poly-P/G elongation factor activity

Genes assigned to this bin (4):
Zjn_sc00001.1.g04730.1.sm.mkhc, Zjn_sc00013.1.g04840.1.sm.mkhc, Zjn_sc00014.1.g04900.1.sm.mkhc, Zjn_sc00160.1.g00230.1.sm.mkhc
